1891644.4 (emmamglass/ProbioticsAndWomensHealth): Polyketide sugar unit biosynthesis
Organism: Epidermidibacterium keratini
3 reactions and 4 genes.
The model file names no subsystems; reactions are grouped by the subsystem or pathway that their identifiers have in BiGG, VMH, KEGG or MetaCyc, so a group may be only a fragment of its pathway.
Identifiers like sen:SACE_0718 are KEGG genes, often of other species, which seem to stand in for this genome's matching genes.

- 2 S-Adenosyl-L-methionine + dTDP-3-amino-3,4,6-trideoxy-alpha-D-glucose -> dTDP-alpha-D-desosamine + 2 S-Adenosyl-homocysteine + 2 H+ in the cytosol. S-Adenosyl-L-Methionine:Dtdp-3-Amino-3,4,6-Trideoxy-Alpha-D-Glucopyranose 3-N,N-Dimethyltransferase (EC 2.1.1.234), encoded by ag:AAG13912 or sen:SACE_0718.
- dTDP-3-oxo-4,6-dideoxy-D-glucose + L-Glutamate <-> dTDP-3-amino-3,4,6-trideoxy-D-glucose + 2-Oxoglutarate in the cytosol. Dtdp-3-Amino-3,4,6-Trideoxy-D-Glucose:2-Oxoglutarate Aminotransferase (EC 2.6.1.-), encoded by plat:C6W10_35925.
- dTDP-4-oxo-2,6-dideoxy-D-allose <-> dTDP-4-oxo-2,6-dideoxy-L-mannose in the cytosol. rxn04295, encoded by eke:EK0264_16180.

Genes: ag:AAG13912, sen:SACE_0718, plat:C6W10_35925, eke:EK0264_16180